Carbohydrate-active enzymes of one genome, by CAZy family (locus or protein name [GenBank protein]).
Glycoside Hydrolases (GH) in 87 proteins; GlycosylTransferases (GT) in 47 proteins; Polysaccharide Lyases (PL) in 1 proteins; Carbohydrate Esterases (CE) in 9 proteins; Auxiliary Activitys (AA) in 4 proteins; Carbohydrate-Binding Modules (CBM) in 29 proteins

GH1 (4): Q2G08_20245 [WZH84936.1]; Q2G08_10660 [WZH83181.1]; Q2G08_28960 [WZH86546.1]; Q2G08_21620 [WZH85194.1]
GH2 (1): Q2G08_03585 [WZH81885.1]
GH2+CBM42 (1): Q2G08_09190 [WZH82913.1]
GH3 (6): Q2G08_00360 [WZH81299.1]; Q2G08_01680 [WZH81535.1]; Q2G08_00075 [WZH81246.1]; Q2G08_21930 [WZH85252.1]; Q2G08_08635 [WZH82813.1]; Q2G08_23385 [WZH85517.1]
GH4 (2): Q2G08_22800 [WZH85409.1]; Q2G08_22220 [WZH85305.1]
GH5 (1): Q2G08_00080 [WZH81247.1]
GH6 (2): Q2G08_07890 [WZH82673.1]; Q2G08_09510 [WZH82972.1]
GH6+CBM3 (1): Q2G08_11765 [WZH83380.1]
GH10+CBM13 (1): Q2G08_29070 [WZH86567.1]
GH13 (6): Q2G08_05960 [WZH82325.1]; Q2G08_24120 [WZH85651.1]; Q2G08_04475 (TreZ) [WZH82054.1]; Q2G08_04460 (TreY) [WZH82051.1]; Q2G08_07760 [WZH82648.1]; Q2G08_07765 (TreS) [WZH82649.1]
GH13+CBM20 (1): Q2G08_24130 [WZH85653.1]
GH15 (2): Q2G08_05575 [WZH82252.1]; Q2G08_26140 [WZH86023.1]
GH16 (1): Q2G08_02025 [WZH81598.1]
GH18 (2): Q2G08_06650 [WZH82451.1]; Q2G08_21225 [WZH85121.1]
GH19 (2): Q2G08_00615 [WZH81343.1]; Q2G08_05020 [WZH86926.1]
GH20 (2): Q2G08_20465 [WZH84978.1]; Q2G08_09950 [WZH83052.1]
GH23 (2): Q2G08_31030 [WZH87251.1]; Q2G08_16915 [WZH84314.1]
GH25 (3): Q2G08_08330 [WZH82757.1]; Q2G08_01915 [WZH81579.1]; Q2G08_07680 [WZH82635.1]
GH31 (1): Q2G08_28145 (fragment) [WZH86395.1]
GH32 (2): Q2G08_03910 [WZH81946.1]; Q2G08_03885 [WZH81941.1]
GH33 (1): Q2G08_29635 [WZH86675.1]
GH39 (1): Q2G08_26395 [WZH86070.1]
GH43 (1): Q2G08_08210 [WZH82733.1]
GH46 (2): Q2G08_25170 [WZH85844.1]; Q2G08_03945 [WZH81953.1]
GH63 (1): Q2G08_23040 [WZH85456.1]
GH64 (1): Q2G08_02465 [WZH81679.1]
GH65 (1): Q2G08_00340 [WZH81295.1]
GH65+CBM32 (1): Q2G08_09340 [WZH82941.1]
GH77 (1): Q2G08_22255 (MalQ) [WZH85312.1]
GH81 (1): Q2G08_04720 [WZH82099.1]
GH84 (1): Q2G08_11255 [WZH83289.1]
GH84+CBM32 (1): Q2G08_22245 [WZH85310.1]
GH87 (1): Q2G08_05260 [WZH82197.1]
GH114 (1): Q2G08_05015 [WZH82154.1]
GH158+CBM32 (1): Q2G08_00370 [WZH81301.1]
GH171 (1): Q2G08_26540 [WZH86093.1]
GH176 (1): Q2G08_23035 [WZH85455.1]
GH178 (1): Q2G08_23690 [WZH85573.1]
GH183 (1): Q2G08_20480 [WZH84981.1]
GH184 (2): Q2G08_00140 [WZH81258.1]; Q2G08_09130 [WZH82901.1]
GH193 (1): Q2G08_29675 [WZH86683.1]
GHnc (8): Q2G08_08915 [WZH82863.1]; Q2G08_23650 [WZH85565.1]; Q2G08_20685 [WZH85020.1]; Q2G08_00380 [WZH81303.1]; Q2G08_25295 [WZH85867.1]; Q2G08_25980 [WZH85994.1]; Q2G08_21350 [WZH85143.1]; Q2G08_05420 [WZH82227.1]
GHnc+CBM50 (4): Q2G08_26240 [WZH86042.1]; Q2G08_10825 [WZH83211.1]; Q2G08_10830 [WZH83212.1]; Q2G08_29085 [WZH86570.1]
GT1 (2): Q2G08_22780 [WZH85405.1]; Q2G08_30310 [WZH86803.1]
GT2 (11): Q2G08_28010 [WZH86372.1]; Q2G08_13570 [WZH83718.1]; Q2G08_16565 [WZH84251.1]; Q2G08_20570 [WZH84999.1]; Q2G08_10155 [WZH86984.1]; Q2G08_26425 [WZH87145.1]; Q2G08_20495 [WZH84984.1]; Q2G08_10170 [WZH83094.1]; Q2G08_07900 [WZH86963.1]; Q2G08_12970 [WZH83603.1]; Q2G08_09500 [WZH82970.1]
GT4 (10): Q2G08_17635 (MshA) [WZH84447.1]; Q2G08_23680 [WZH85571.1]; Q2G08_26245 [WZH86043.1]; Q2G08_26125 [WZH86020.1]; Q2G08_08930 [WZH82866.1]; Q2G08_10160 [WZH83092.1]; Q2G08_24630 [WZH85749.1]; Q2G08_27545 [WZH86281.1]; Q2G08_05685 [WZH82272.1]; Q2G08_02460 (fragment) [WZH81678.1]
GT20 (1): Q2G08_12750 [WZH83561.1]
GT28 (2): Q2G08_00895 [WZH81389.1]; Q2G08_24865 (MurG) [WZH85788.1]
GT35 (1): Q2G08_07750 (GlgP) [WZH82646.1]
GT39 (1): Q2G08_11270 [WZH83292.1]
GT44 (1): Q2G08_19875 [WZH84867.1]
GT51 (4): Q2G08_14205 [WZH83835.1]; Q2G08_21400 [WZH85153.1]; Q2G08_15495 [WZH84051.1]; Q2G08_09615 [WZH82993.1]
GT81 (1): Q2G08_12745 [WZH83560.1]
GT87 (3): Q2G08_22625 [WZH85376.1]; Q2G08_23645 [WZH87113.1]; Q2G08_12570 (fragment) [WZH87016.1]
GT119 (4): Q2G08_24860 (FtsW) [WZH85787.1]; Q2G08_22485 (RodA) [WZH85351.1]; Q2G08_15775 [WZH84103.1]; Q2G08_08260 [WZH82743.1]
GTnc (5): Q2G08_10395 [WZH83134.1]; Q2G08_10165 [WZH83093.1]; Q2G08_16050 [WZH84156.1]; Q2G08_02245 [WZH86897.1]; Q2G08_26420 [WZH86074.1]
PL31 (1): Q2G08_25315 [WZH85871.1]
CE1 (1): Q2G08_22240 [WZH85309.1]
CE4 (3): Q2G08_00910 [WZH81392.1]; Q2G08_08335 [WZH82758.1]; Q2G08_29165 [WZH86584.1]
CE4+GT2 (1): Q2G08_10040 [WZH83070.1]
CE7 (1): Q2G08_29630 [WZH86674.1]
CE9 (1): Q2G08_12795 (NagA) [WZH83570.1]
CE14 (2): Q2G08_21005 (McA) [WZH85079.1]; Q2G08_09210 (MshB) [WZH82917.1]
AA10 (4): Q2G08_09480 [WZH82967.1]; Q2G08_00620 [WZH81344.1]; Q2G08_26370 [WZH86065.1]; Q2G08_12805 [WZH83572.1]
CBM2+GH18 (2): Q2G08_08075 [WZH82709.1]; Q2G08_08070 [WZH82708.1]
CBM6 (2): Q2G08_02935 [WZH81763.1]; Q2G08_05285 [WZH82201.1]
CBM12 (1): Q2G08_21105 [WZH85099.1]
CBM13+GH62 (1): Q2G08_29075 [WZH86568.1]
CBM32+CBM32+CBM32+GH87 (1): Q2G08_22090 [WZH85281.1]
CBM32+GH55 (1): Q2G08_05245 [WZH82194.1]
CBM35 (2): Q2G08_12820 [WZH83575.1]; Q2G08_29485 [WZH86645.1]
CBM48+GH13 (4): Q2G08_24135 (PulA) [WZH85654.1]; Q2G08_04455 (GlgX) [WZH82050.1]; Q2G08_07775 (GlgB) [WZH82651.1]; Q2G08_07710 (GlgX) [WZH86961.1]
CBM50 (2): Q2G08_03140 [WZH81802.1]; Q2G08_03715 [WZH81909.1]
CBMnc (2): Q2G08_03670 [WZH86915.1]; Q2G08_22815 [WZH85412.1]

The entry described above is Streptomyces albidoflavus RKJM-0023.